Biotin biosynthesis in Stutzerimonas stutzeri ATCC 17588 = LMG 11199

Class: Cofactor biosynthesis. Proteins placed by automatic annotation (unreviewed entries).

Sub-pathway: 7,8-diaminononanoate from 8-amino-7-oxononanoate (SAM route)
Step 1 of 1: adenosylmethionine--8-amino-7-oxononanoate transaminase (EC 2.6.1.62). Genes: bioA (PSTAB_3904, F8H450)
  (8S)-8-amino-7-oxononanoate + S-adenosyl-L-methionine = S-adenosyl-4-methylsulfanyl-2-oxobutanoate + (7R,8S)-7,8-diammoniononanoate [RHEA:16861]

Sub-pathway: biotin from 7,8-diaminononanoate
Step 1 of 2: dethiobiotin synthase (EC 6.3.3.3). Genes: bioD (PSTAB_3813, F8H370)
  (7R,8S)-7,8-diammoniononanoate + CO2 + ATP = (4R,5S)-dethiobiotin + ADP + phosphate + 3 H(+) [RHEA:15805]
Step 2 of 2: biotin synthase (EC 2.8.1.6). Genes: bioB (PSTAB_3817, F8H374)
  (4R,5S)-dethiobiotin + (sulfur carrier)-SH + 2 reduced [2Fe-2S]-[ferredoxin] + 2 S-adenosyl-L-methionine = (sulfur carrier)-H + biotin + 2 5'-deoxyadenosine + 2 L-methionine + 2 oxidized [2Fe-2S]-[ferredoxin] [RHEA:22060]

Not placed at a step:
Member: malonyl-[acyl-carrier protein] O-methyltransferase (EC 2.1.1.197). Genes: bioC (PSTAB_3814, F8H371)
  malonyl-[ACP] + S-adenosyl-L-methionine = malonyl-[ACP] methyl ester + S-adenosyl-L-homocysteine [RHEA:17105]
Member: 8-amino-7-oxononanoate synthase (EC 2.3.1.47). Genes: bioF (PSTAB_3816, F8H373)
  6-carboxyhexanoyl-[ACP] + L-alanine + H(+) = (8S)-8-amino-7-oxononanoate + holo-[ACP] + CO2 [RHEA:42288]
